Organism: Fusarium ambrosium. Proteins placed by automatic annotation (unreviewed entries).

Sub-pathway: (S)-allantoin from urate
Step 1 of 3: factor independent urate hydroxylase (EC 1.7.3.3). Genes: CDV31_000536 (A0A428V1Y1)
  urate + O2 + H2O = 5-hydroxyisourate + H2O2 [RHEA:21368]

Pathway: urate degradation (purine metabolism) in Fusarium ambrosium.
